# Coenzyme metabolism > tetrapyrrole biosynthesis > protoporphyrin IX formation > coproporphyrinogen III oxidase activities > oxygen-dependent coproporphyrinogen III oxidase (HemF)

Organism: Oryza sativa Japonica Group
Source: MapMan bin assignment (MapMan store resource 541)

Genes assigned to this bin (1):
- LOC4336951 (oxygen-dependent coproporphyrinogen-III oxidase, chloroplastic-like)

Identifier: 7.12.4.2.1
Parent bin: Coenzyme metabolism > tetrapyrrole biosynthesis > protoporphyrin IX formation > coproporphyrinogen III oxidase activities
